Organism: Sedimentitalea arenosa. Proteins placed by automatic annotation (unreviewed entries).

Sub-pathway: phenylpyruvate from prephenate
Step 1 of 1: prephenate dehydratase (EC 4.2.1.51). Genes: JF290_12615 (A0A8J7IVV0)
  prephenate + H(+) = 3-phenylpyruvate + CO2 + H2O [RHEA:21648]

Pathway: L-phenylalanine biosynthesis (amino-acid biosynthesis) in Sedimentitalea arenosa.
